Pathway: Ribosome biogenesis in eukaryotes - Pseudoclavibacter triregionum
KEGG pathway psev03008
Organism: Pseudoclavibacter triregionum (Prokaryotes > Bacteria > Actinomycetota > Pseudoclavibacter)
Derived from the reference map by orthology, which does not show that the pathway is active here.
Class: Genetic Information Processing > Translation

Genes:
* rnc (USB125703_01206): Ribonuclease 3 [K03685; EC 3.1.26.3]
* orn (USB125703_00128): Oligoribonuclease [K13288; EC 3.1.-.-]
